Prephenate biosynthesis in Aggregatibacter segnis ATCC 33393

Class: Metabolic intermediate biosynthesis. Proteins placed by automatic annotation (unreviewed entries).

Sub-pathway: prephenate from chorismate
Step 1 of 1: chorismate mutase (EC 5.4.99.5); prephenate dehydratase (EC 4.2.1.51). Genes: pheA (HMPREF9064_0482, E6KWD8)
  chorismate = prephenate [RHEA:13897]
  prephenate + H(+) = 3-phenylpyruvate + CO2 + H2O [RHEA:21648]

Not placed at a step:
Other members. Genes: tyrA (HMPREF9064_0773, E6KX79)
